Hypericibacter-adhaerens (paromita98/RECONSTRUCTION-OF-GENOME-SCALE-METABOLIC-MODEL): IMPSYN-HIGH-HCO3
Organism: Hypericibacter adhaerens
6 reactions and 5 genes.

reaction | equation | compartment | EC | gene rule | PMID
rxn00800_c0: N6-(1,2-dicarboxyethyl)AMP AMP-lyase (fumarate-forming) | Adenylosuccinate ⇌ AMP + Fumarate | cytosol | 4.3.2.2 | NZ_CP042582_1_4032937_4034217 or NZ_CP042582_1_5338721_5337408 | -
rxn03136_c0: 1-(5'-Phosphoribosyl)-5-amino-4-(N-succinocarboxamide)-imidazole AMP-lyase | SAICAR ⇌ H+ + Fumarate + AICAR | cytosol | 4.3.2.2 | NZ_CP042582_1_4032937_4034217 or NZ_CP042582_1_5338721_5337408 | -
rxn03137_c0: 10-Formyltetrahydrofolate:5'-phosphoribosyl-5-amino-4-imidazolecarboxamide formyltransferase | 10-Formyltetrahydrofolate + AICAR ⇌ Tetrahydrofolate + FAICAR | cytosol | 2.1.2.3 | NZ_CP042582_1_5711477_5709906 | -
rxn00832_c0: IMP 1,2-hydrolase (decyclizing) | H2O + IMP ⇌ FAICAR | cytosol | 3.5.4.10 | NZ_CP042582_1_5711477_5709906 | -
rxn05229_c0: NCAIR synthetase and NCAIR mutase | ATP + H2CO3 + AIR → Phosphate + H+ + ADP + 5'-Phosphoribosyl-4-carboxy-5-aminoimidazole | cytosol | 6.3.4.18 | - | -
rxn03147_c0: 1-(5-Phosphoribosyl)-5-amino-4-carboxyimidazole:L-aspartate ligase (ADP-forming) | ATP + L-Aspartate + 5'-Phosphoribosyl-4-carboxy-5-aminoimidazole → Phosphate + H+ + ADP + SAICAR | cytosol | 6.3.2.6 | NZ_CP042582_1_3799475_3798543 or NZ_CP042582_1_4036159_4036920 | -

Genes: NZ_CP042582_1_4032937_4034217, NZ_CP042582_1_5338721_5337408, NZ_CP042582_1_5711477_5709906, NZ_CP042582_1_3799475_3798543, NZ_CP042582_1_4036159_4036920